AGORA2 Bifidobacterium bifidum 156B: Pyruvate metabolism
Organism: Bifidobacterium bifidum 156B
13 reactions and 12 genes.

1. aldehyde dehydrogenase (aminoacetaldehyde, nad[c]) (AACGLYDH), EC 1.2.1.3
   Aminoacetaldehyde + H2O + NAD+ <-> Glycine + 2 H+ + NADH  (cytosol)
   Genes: Bifidobacterium_bifidum_156B__.RAST.CDS.18

2. acetaldehyde dehydrogenase (acetylating) (ACALD), EC 1.2.1.10
   Acetaldehyde + CoA + NAD+ <-> Acetyl-CoA + H+ + NADH  (cytosol)
   Genes: Bifidobacterium_bifidum_156B__.RAST.CDS.218

3. Acetyl-CoA:carbon-dioxide ligase (ADP-forming) (ACCOACL), EC 6.4.1.2
   Acetyl-CoA + Carboxybiotin-carboxyl-carrier protein -> Holocarboxylase (biotin covalent bound to Lys residue of apoC) + Malonyl-CoA  (cytosol)
   Genes: Bifidobacterium_bifidum_156B__.RAST.CDS.291 and Bifidobacterium_bifidum_156B__.RAST.CDS.291

4. phosphotransacetylase (PTAr), EC 2.3.1.8
   Acetyl-CoA + phosphate <-> Acetyl phosphate + CoA  (cytosol)
   Genes: Bifidobacterium_bifidum_156B__.RAST.CDS.1310

5. acetate kinase (ACKr), EC 2.7.2.1
   Acetate + ATP <-> Acetyl phosphate + ADP  (cytosol)
   Genes: Bifidobacterium_bifidum_156B__.RAST.CDS.1309

6. acylphosphatase (2) (ACYP_2), EC 3.6.1.7
   Acetyl phosphate + H2O -> Acetate + H+ + phosphate  (cytosol)
   Genes: Bifidobacterium_bifidum_156B__.RAST.CDS.797

7. 2-Oxogluterate synthase (AKGS), EC 1.2.4.2, 1.8.1.4, 2.3.1.61
   CO2 + NADH + Succinyl-CoA -> 2-Oxoglutarate + CoA + NAD+  (cytosol)
   Genes: Bifidobacterium_bifidum_156B__.RAST.CDS.1229

8. alcohol dehydrogenase (glycerol) (ALCD19), EC 1.1.1.1
   D-Glyceraldehyde + H+ + NADH <-> Glycerol + NAD+  (cytosol)
   Genes: Bifidobacterium_bifidum_156B__.RAST.CDS.218

9. L-Lactate dehydrogenase, irreversible (L_LACD)
   2 Ferricytochrome c + L-lactate -> 2 Ferrocytochrome C + 2 H+ + Pyruvate  (cytosol)
   Genes: Bifidobacterium_bifidum_156B__.RAST.CDS.1062 or Bifidobacterium_bifidum_156B__.RAST.CDS.1639

10. pyruvate formate lyase (PFL), EC 2.3.1.54
   CoA + Pyruvate -> Acetyl-CoA + Formate  (cytosol)
   Genes: Bifidobacterium_bifidum_156B__.RAST.CDS.1861 or Bifidobacterium_bifidum_156B__.RAST.CDS.1860

11. L-Lactate dehydrogenase (ubiquinone) (L_LACD2), EC 1.1.2.3
   L-lactate + Ubiquinone-8 -> Pyruvate + Ubiquinol-8  (cytosol)
   Genes: Bifidobacterium_bifidum_156B__.RAST.CDS.1639 or Bifidobacterium_bifidum_156B__.RAST.CDS.1062

12. L-Lactate dehydrogenase (menaquinone) (L_LACD3), EC 1.1.2.3
   L-lactate + Menaquinone 8 -> Menaquinol 8 + Pyruvate  (cytosol)
   Genes: Bifidobacterium_bifidum_156B__.RAST.CDS.1639 or Bifidobacterium_bifidum_156B__.RAST.CDS.1062

13. phosphoenolpyruvate carboxylase, reversible (PPCr), EC 4.1.1.31
   H+ + Oxaloacetate + phosphate <-> CO2 + H2O + Phosphoenolpyruvate  (cytosol)
   Genes: Bifidobacterium_bifidum_156B__.RAST.CDS.533